# RNA biosynthesis > RNA polymerase II-dependent transcription > transcription co-activation > MEDIATOR complex > other components

Organism: Lotus japonicus
Source: MapMan bin assignment (PLAZA 5.0)

RNA biosynthesis > RNA polymerase II-dependent transcription > transcription co-activation > MEDIATOR complex > other components > component MED25 (5):
Lj2g0014050 Lj2g0016414 Lj2g0022832 Lj2g0024103 Lj2g0026621

RNA biosynthesis > RNA polymerase II-dependent transcription > transcription co-activation > MEDIATOR complex > other components > component MED26 (1):
Lj1g0014460

RNA biosynthesis > RNA polymerase II-dependent transcription > transcription co-activation > MEDIATOR complex > other components > component MED34 (1):
- Lj2g0022743

Identifier: 15.3.4.4.5
Parent bin: RNA biosynthesis > RNA polymerase II-dependent transcription > transcription co-activation > MEDIATOR complex
Child terms with annotated genes: RNA biosynthesis > RNA polymerase II-dependent transcription > transcription co-activation > MEDIATOR complex > other components > component MED25 (5); RNA biosynthesis > RNA polymerase II-dependent transcription > transcription co-activation > MEDIATOR complex > other components > component MED26 (1); RNA biosynthesis > RNA polymerase II-dependent transcription > transcription co-activation > MEDIATOR complex > other components > component MED34 (1)
